Intra-Golgi traffic

Organism: Mus musculus
Source: Reactome R-MMU-6811438

Inferred computationally, by protein orthology, from the curated human pathway; names of forms and residue numbers follow that pathway's proteins.

PMID: 23732476, 25708460, 23846822, 23881164, 22581368, 21436057, 23839779, 25343031, 22013193

Part of: Intra-Golgi and retrograde Golgi-to-ER traffic

Steps, following the curated links (steps without a link are placed after those that make their inputs):

Step 1: NSF and SNAPs bind the cis-SNARE at the Golgi
Equation: NSF hexamer [cytosol] + 3 SNAPs [cytosol] + STX:PalmC-YKT6:BET1L:GOSR1 [Golgi membrane] => STX5:PalmC-YKT6:BET1L:GOSR1:NSF hexamer:3xSNAPs [Golgi membrane]
Where:
  NSF hexamer = complex of 6 NSF
  SNAPs = any of NAPA, NAPB, NAPG
  STX:PalmC-YKT6:BET1L:GOSR1 = complex of STX5:PalmC-YKT6:BET1L, GOSR1
  STX5:PalmC-YKT6:BET1L = complex of BET1L, PalmC-YKT6, STX5 (Stx5a)
  PalmC-YKT6: with S-palmitoyl-L-cysteine at 194
  STX5:PalmC-YKT6:BET1L:GOSR1:NSF hexamer:3xSNAPs = complex of NSF hexamer, 3 SNAPs, STX:PalmC-YKT6:BET1L:GOSR1
PMID: 19164740, 24119662
Next: step 2

Step 2: ATP hydrolysis by NSF disassembles the cis-SNARE at the Golgi membrane
Equation: ATP [cytosol] + STX5:PalmC-YKT6:BET1L:GOSR1:NSF hexamer:3xSNAPs [Golgi membrane] => NSF hexamer [cytosol] + BET1L [Golgi membrane] + PalmC-YKT6 [Golgi membrane] + ADP [cytosol] + 3 SNAPs [cytosol] + GOSR1 [Golgi membrane] + STX5 (Stx5a) [Golgi membrane]
Catalysed by: STX5:PalmC-YKT6:BET1L:GOSR1:NSF hexamer:3xSNAPs [Golgi membrane], ATP hydrolysis activity (EC 3.6.1.3)
PMID: 19164740, 24119662

Step 3: CYTH proteins bind ARF1:GTP
Equation: ARF1:GTP [Golgi membrane] + CYTH1,2,3,4 [cytosol] => ARF1:GTP:CYTH1,2,3,4 [Golgi membrane]
Where:
  ARF1:GTP = complex of GTP, ARF1
  CYTH1,2,3,4 = any of CYTH1, CYTH3, CYTH4
  ARF1:GTP:CYTH1,2,3,4 = complex of ARF1:GTP, CYTH1,2,3,4
PMID: 10652308, 9510256, 23940353, 8945478, 9653114, 9707577, 9476900
Next: step 4

Step 4: CYTH proteins stimulate ARF1 GTPase activity
Equation: ARF1:GTP:CYTH1,2,3,4 => ARF1:GDP:CYTH1,2,3,4
Location: Golgi membrane
Catalysed by: ARF1:GTP:CYTH1,2,3,4, GTPase activity (active unit: ARF1) (EC 3.6.5.-)
Where:
  ARF1:GDP:CYTH1,2,3,4 = complex of Arf1-GDP, CYTH1,2,3,4
  Arf1-GDP = complex of GDP, ARF1
PMID: 10652516, 18451304, 9707577

Step 5: RAB33B:GTP binds RIC1:RGP1
Equation: RAB33B:GTP [Golgi membrane] + RIC1:RGP1 [cytosol] => RAB33B:GTP:RIC1:RGP1 [Golgi membrane]
Where:
  RAB33B:GTP = complex of GGC-RAB33B (Rab33b), GTP
  GGC-RAB33B (Rab33b): with S-geranylgeranyl-L-cysteine at 229, S-geranylgeranyl-L-cysteine at 227
  RIC1:RGP1 = complex of RIC1, RGP1
  RAB33B:GTP:RIC1:RGP1 = complex of RAB33B:GTP, RIC1:RGP1
PMID: 23091056, 20163571

Step 6: The COG complex binds RABs at the Golgi membrane
Equation: COG complex + other COG-interacting RABs => COG complex:RABs
Location: Golgi membrane
Where:
  COG complex = complex of COG8, COG1, COG2, COG3, COG6, COG7, COG5, COG4
  other COG-interacting RABs = any of RAB30:GTP, RAB36:GTP, RAB39A:GTP
  RAB30:GTP = complex of RAB30, GTP
  RAB36:GTP = complex of RAB36, GTP
  RAB39A:GTP = complex of GTP, RAB39A
  COG complex:RABs = complex of COG complex, other COG-interacting RABs
PMID: 25708460, 23239882, 23839779, 23936529, 18256213, 22188167

Step 7: The COG tethering complex interacts with numerous SNAREs at the Golgi membrane
Equation: COG complex + other COG interacting snares => COG complex:Golgi snares
Location: Golgi membrane
Where:
  other COG interacting snares = any of SNAP29, STX16, STX5 (Stx5a), STX6, GOSR2, GOSR1, BET1L, VTI1A, VPS45
  COG complex:Golgi snares = complex of COG complex, other COG interacting snares
PMID: 21807881, 12011112, 18086915, 19536132, 23839779, 23462996, 23378023, 15728195

Step 8: ARF1:GTP binds Golgin TRIP11
Equation: ARF1:GTP [Golgi membrane] + TRIP11:cargo [transport vesicle] => ARF1:GTP:TRIP11:cargo [Golgi membrane]
Where:
  TRIP11:cargo = complex of cargo requiring TRIP11 for tethering, TRIP11
  cargo requiring TRIP11 for tethering = any of Homologues of ALPP
  Homologues of ALPP = any of ALPP (Alpi), ALPP (Iap), ALPP (Alppl2)
  ARF1:GTP:TRIP11:cargo = complex of ARF1:GTP, TRIP11:cargo
PMID: 19715559, 10189370, 18451304, 15504911, 12383348

Participating genes (36): Alpi, Alppl2, Arf1, Bet1l, Cog1, Cog2, Cog3, Cog4, Cog5, Cog6, Cog7, Cog8, Cyth1, Cyth3, Cyth4, Gosr1, Gosr2, Iap, Napa, Napb, Napg, Nsf, Rab30, Rab33b, Rab36, Rab39a, Rgp1, Ric1, Snap29, Stx16, Stx5a, Stx6, Trip11, Vps45, Vti1a, Ykt6